Organism: Spirodela polyrhiza
Source: MapMan bin assignment (MapMan store resource 545)

Genes assigned to this bin (7):
spipo16g0019000, spipo1g0067700, spipo8g0042000, spipo26g0003200, spipo5g0024500, spipo18g0014100, spipo17g0029000

MapMan bin: Multi-process regulation > ROP-GTPase regulatory system > small GTPase (ROP)
Identifier: 27.5.1
Parent bin: Multi-process regulation > ROP-GTPase regulatory system
